Butanoate metabolism in Halobacillus karajensis DSM 14948
Subsystem of EMBL GEMs Halobacillus karajensis DSM 14948, a genome-scale metabolic model of Halobacillus karajensis DSM 14948. It holds 3 reactions and 3 genes.
The model file names no subsystems; reactions are grouped by the subsystem or pathway that their identifiers have in BiGG, VMH, KEGG or MetaCyc, so a group may be only a fragment of its pathway.

1. Butyrate kinase, EC 2.7.2.7
   ATP + Butyrate (n-C4:0) → ADP + Butanoyl phosphate  (cytosol)
   Genes: WP_035509005.1

2. Phosphate butyryltransferase, EC 2.3.1.19
   Butanoyl-CoA + Phosphate ⇌ CoA + Butanoyl phosphate  (cytosol)
   Genes: WP_074733198.1 or WP_074733525.1

3. HCO3 equilibration reaction, EC 4.2.1.1
   CO2 + H2O ⇌ H+ + Bicarbonate  (cytosol)
   Genes: none (spontaneous)

Genes: WP_035509005.1, WP_074733198.1, WP_074733525.1